Ethanolamine degradation in Oceanobacillus sojae

Class: Amine and polyamine degradation. Proteins placed by automatic annotation (unreviewed entries).

Member: ethanolamine ammonia-lyase (EC 4.3.1.7). Genes: eutC (OSO01_10710, A0A511ZFV6), eutB (OSO01_10700, A0A511ZFZ4)
  ethanolamine = acetaldehyde + NH4(+) [RHEA:15313]
